Organism: Micromonas commoda
Source: MapMan bin assignment (PLAZA 5.0)

Genes assigned to this bin (1):
- MCO13G448

MapMan bin: Protein homeostasis > proteolysis > serine-type peptidase activities > chloroplast Clp-type protease complex > chaperone component ClpD
Identifier: 19.4.2.9.5
Parent bin: Protein homeostasis > proteolysis > serine-type peptidase activities > chloroplast Clp-type protease complex
